Galactose metabolism in Dickeya poaceiphila

Class: Carbohydrate metabolism. Proteins placed by automatic annotation (unreviewed entries).

Member: galactokinase (EC 2.7.1.6). Genes: galK (Dpoa569_0002532, A0A5B8IF23)
  alpha-D-galactose + ATP = alpha-D-galactose 1-phosphate + ADP + H(+) [RHEA:13553]
Member: UDP-glucose--hexose-1-phosphate uridylyltransferase (EC 2.7.7.12). Genes: galT (Dpoa569_0002531, A0A5B8HPM6)
  alpha-D-galactose 1-phosphate + UDP-alpha-D-glucose = alpha-D-glucose 1-phosphate + UDP-alpha-D-galactose [RHEA:13989]
Member: UDP-glucose 4-epimerase (EC 5.1.3.2). Genes: galE (Dpoa569_0002530, A0A5B8IA81)
  UDP-alpha-D-glucose = UDP-alpha-D-galactose [RHEA:22168]
